iIN800 (YeastsModels): Pantothenate and CoA metabolism
Organism: Saccharomyces cerevisiae S288C
17 reactions and 8 genes.

- (R)-3-methyl-2-oxobutanoate_C5H8O3 + 5,10-methylenetetrahydrofolate_C20H23N7O6 -> 2-dehydropantoate_C6H10O4 + tetrahydrofolate_C19H23N7O6 in the cytosol. 3-methyl-2-oxobutanoate hydroxymethyltransferase (EC 2.1.2.11), encoded by ECM31 [YBR176W].
- 2-dehydropantoate_C6H10O4 + NADPH_C21H30N7O17P3 -> (R)-pantoate_C6H12O4 + NADP(+)_C21H28N7O17P3 in the cytosol. 2-dehydropantoate 2-reductase (EC 1.1.1.169), encoded by PAN5 [YHR063C].
- (R)-pantoate_C6H12O4 + ATP_C10H16N5O13P3 + beta-alanine_C3H7NO2 -> (R)-pantothenate_C9H17NO5 + AMP_C10H14N5O7P + diphosphate_H4O7P2 in the cytosol. Pantoate--beta-alanine ligase (EC 6.3.2.1), encoded by PAN6 [YIL145C].
- (R)-pantothenate_C9H17NO5 + ATP_C10H16N5O13P3 -> ADP_C10H15N5O10P2 + (R)-4'-phosphopantothenate_C9H18NO8P in the cytosol. Pantothenate kinase (EC 2.7.1.33), encoded by CAB1 [YDR531W].
- 7,8-diaminononanoate_C9H20N2O2 + ATP_C10H16N5O13P3 + CO2_CO2 <-> ADP_C10H15N5O10P2 + dethiobiotin_C10H18N2O3 + phosphate_H3O4P in the cytosol. Dethiobiotin synthetase (EC 6.3.3.3), encoded by BIO4 [YNR057C].
- ATP_C10H16N5O13P3 + dethiobiotin_C10H18N2O3 + H2S_H2S + 2 NAD(+)_C21H27N7O14P2 <-> AMP_C10H14N5O7P + biotin_C10H16N2O3S + 2 NADH_C21H29N7O14P2 + diphosphate_H4O7P2 in the cytosol. Biotin synthase (EC 2.8.1.6), encoded by BIO2 [YGR286C].
- CTP_C9H16N3O14P3 + (R)-4'-phosphopantothenate_C9H18NO8P + L-cysteine_C3H7NO2S -> N-((R)-4'-phosphopantothenoyl)-L-cysteine_C12H23N2O8PS + CMP_C9H14N3O8P + diphosphate_H4O7P2 in the cytosol. Phosphopantothenate-cysteine ligase (EC 6.3.2.5), no gene assigned.
- N-((R)-4'-phosphopantothenoyl)-L-cysteine_C12H23N2O8PS -> CO2_CO2 + pantetheine 4'-phosphate_C11H23N2O7PS in the cytosol. Phosphopantothenate-cysteine decarboxylase (EC 4.1.1.36), no gene assigned.
- pimeloyl-CoA_C28H46N7O19P3S + L-alanine_C3H7NO2 <-> 8-amino-7-oxononanoate_C9H17NO3 + CO2_CO2 + coenzyme A_C21H36N7O16P3S in the cytosol. 8-amino-7-oxononanoate synthase (EC 2.3.1.47), no gene assigned.
- 8-amino-7-oxononanoate_C9H17NO3 + S-adenosyl-L-methionine_C15H22N6O5S <-> 7,8-diaminononanoate_C9H20N2O2 + S-adenosyl-4-methylthio-2-oxobutanoate_C15H19N5O6S in the cytosol. Adenosylmethionine-8-amino-7-oxononanoate aminotransferase (EC 2.6.1.62), encoded by BIO3 [YNR058W].
- ATP_C10H16N5O13P3 + pantetheine 4'-phosphate_C11H23N2O7PS -> dephospho-CoA_C21H35N7O13P2S + diphosphate_H4O7P2 in the cytosol. Phospho-pantethiene adenylyltransferase (EC 2.7.7.3), no gene assigned.
- ATP_C10H16N5O13P3 + dephospho-CoA_C21H35N7O13P2S -> ADP_C10H15N5O10P2 + coenzyme A_C21H36N7O16P3S in the cytosol. Dephosphocoa kinase (EC 2.7.1.24), no gene assigned.
- 2-dehydropantoate_C6H10O4 + NADPH_C21H30N7O17P3 -> (R)-pantoate_C6H12O4 + NADP(+)_C21H28N7O17P3 in the mitochondrion. Ketol-acid reductoisomerase, mitochondrial (EC 1.1.1.86), encoded by ILV5 [YLR355C].
- 3 malonyl-CoA_C24H38N7O19P3S -> pimeloyl-CoA_C28H46N7O19P3S + 2 CO2_CO2 + 2 coenzyme A_C21H36N7O16P3S in the cytosol. Hypothetical enzyme, no gene assigned.
- ATP_C10H16N5O13P3 + pantetheine 4'-phosphate_C11H23N2O7PS -> dephospho-CoA_C21H35N7O13P2S + diphosphate_H4O7P2 in the mitochondrion. Phospho-pantethiene adenylyltransferase (EC 2.7.7.3), no gene assigned.
- ATP_C10H16N5O13P3 + dephospho-CoA_C21H35N7O13P2S -> ADP_C10H15N5O10P2 + coenzyme A_C21H36N7O16P3S in the mitochondrion. Dephosphocoa kinase (EC 2.7.1.24), no gene assigned.
- L-aspartate_C4H7NO4 -> beta-alanine_C3H7NO2 + CO2_CO2 in the cytosol. Aspartate alpha-decarboxylase (EC 4.1.1.11), no gene assigned.

Genes: BIO2, BIO3, BIO4, ECM31, ILV5, PAN5, CAB1, PAN6